Organism: Citrus clementina
Source: MapMan bin assignment (PLAZA 5.0)

Genes assigned to this bin (8):
LOC18037714, LOC18038708, LOC18043244, LOC18043686, LOC18050048, LOC18050689, LOC18051816, LOC18052833

MapMan bin: Solute transport > primary active transport > P-type ATPase superfamily > P4 family > phospholipid flippase complex > P4-type ATPase component ALA
Identifier: 24.1.2.4.1.1
Parent bin: Solute transport > primary active transport > P-type ATPase superfamily > P4 family > phospholipid flippase complex
